Organism: Bartonella rattimassiliensis 15908. Proteins placed by automatic annotation (unreviewed entries).

Member: glycine hydroxymethyltransferase (EC 2.1.2.1); D-alanine 2-hydroxymethyltransferase (EC 2.1.2.7). Genes: glyA (MCY_00417, J0ZGP2)
  (6R)-5,10-methylene-5,6,7,8-tetrahydrofolate + glycine + H2O = (6S)-5,6,7,8-tetrahydrofolate + L-serine [RHEA:15481]
  (6R)-5,10-methylene-5,6,7,8-tetrahydrofolate + D-alanine + H2O = 2-methylserine + (6S)-5,6,7,8-tetrahydrofolate [RHEA:10064]
Member: formate--tetrahydrofolate ligase (EC 6.3.4.3). Genes: fhs (MCY_01090, J0QR57)
  (6S)-5,6,7,8-tetrahydrofolate + formate + ATP = (6R)-10-formyltetrahydrofolate + ADP + phosphate [RHEA:20221]
Member: methenyltetrahydrofolate cyclohydrolase (EC 3.5.4.9); methylenetetrahydrofolate dehydrogenase (NADP(+)) (EC 1.5.1.5). Genes: folD (MCY_01668, J1JF42)
  (6R)-5,10-methenyltetrahydrofolate + H2O = (6R)-10-formyltetrahydrofolate + H(+) [RHEA:23700]
  (6R)-5,10-methylene-5,6,7,8-tetrahydrofolate + NADP(+) = (6R)-5,10-methenyltetrahydrofolate + NADPH [RHEA:22812]

Pathway: tetrahydrofolate interconversion (one-carbon metabolism) in Bartonella rattimassiliensis 15908.
